One subsystem of Path2Models BMID000000140835, a genome-scale metabolic model of Zea mays: 10 reactions and 26 genes.
The model assigns no subsystems; reactions are grouped by the KEGG pathway of their KEGG reaction, so a group may be only a fragment of its pathway. Arrows are two-way because the pipeline did not curate directions.

1. L-Glutamate:ammonia ligase (ADP-forming), EC 6.3.1.2
   H(+) + L-glutamine zwitterion + ADP + phosphate <-> NH4(+) + ATP + L-glutamate  (intracellular)
   Genes: LOC542401 or LOC542214 or LOC542215 or LOC542400 or LOC542401 or LOC542520 or LOC542746

2. L-glutamate:NAD+ oxidoreductase (deaminating), EC 1.4.1.2, 1.4.1.3, 1.4.1.4
   H2O + NAD(+) + L-glutamate <-> H(+) + NADH(2-) + NH4(+) + 2-oxoglutarate  (intracellular)
   Genes: LOC100193614 or LOC542220 or LOC542220 or LOC100502380 or LOC100282625

3. L-Glutamate:NADP+ oxidoreductase (deaminating), EC 1.4.1.13, 1.4.1.2, 1.4.1.3, 1.4.1.4
   H2O + NADP(+) + L-glutamate <-> H(+) + NH4(+) + 2-oxoglutarate + NADPH  (intracellular)
   Genes: LOC100193614 or LOC542220 or LOC542220 or LOC100502380 or LOC100282625

4. L-glutamate:ferredoxin oxidoreductase (transaminating), EC 1.4.7.1
   2 H(+) + 2 reduced ferredoxin + 2-oxoglutarate + L-glutamine zwitterion <-> 2 oxidized ferredoxin + 2 L-glutamate  (intracellular)
   Genes: LOC542710

5. L-glutamate:NAD+ oxidoreductase (transaminating), EC 1.4.1.14
   H(+) + NADH(2-) + 2-oxoglutarate + L-glutamine zwitterion <-> NAD(+) + 2 L-glutamate  (intracellular)
   Genes: LOC100193614 or LOC100282625 or LOC100502380 or LOC542220 or LOC542220

6. L-Glutamate:NADP+ oxidoreductase (transaminating), EC 1.4.1.13
   H(+) + 2-oxoglutarate + L-glutamine zwitterion + NADPH <-> NADP(+) + 2 L-glutamate  (intracellular)
   Genes: LOC100193614 or LOC100282625 or LOC100502380 or LOC542220 or LOC542220

7. Formamide amidohydrolase, EC 3.5.1.49
   formamide + H2O <-> NH4(+) + formate  (intracellular)
   Genes: LOC100274074 or LOC100381446

8. Nitrile aminohydrolase, EC 3.5.5.1, 3.5.5.2, 3.5.5.5, 3.5.5.7
   2 H2O + a nitrile <-> NH4(+) + fatty acid anion  (intracellular)
   Genes: LOC542573

9. carbonate hydro-lyase (carbon-dioxide-forming), EC 1.6.5.4, 4.2.1.1
   H(+) + bicarbonate <-> CO(2) + H2O  (intracellular)
   Genes: LOC100193864 or LOC100272575 or LOC100274185 or LOC100274597 or LOC100280638 or LOC100275493 or LOC100282652 or LOC100283312 or LOC100274597 or LOC100285064 or LOC100382491 or LOC100384165

10. Cyanate C-N-lyase, EC 4.2.1.104
   H(+) + CO(2) + carbamate <-> H(+) + isocyanic acid + bicarbonate  (intracellular)
   Genes: LOC100284448

Subsystem: Nitrogen metabolism